# Enzyme classification > EC_2 transferases

Organism: Vanilla planifolia
Source: MapMan bin assignment (PLAZA 5.0)

Enzyme classification > EC_2 transferases > EC_2.1 transferase transferring one-carbon group (45):
HPP92_000794, HPP92_000795, HPP92_000796, HPP92_007044, HPP92_007358, HPP92_008162, HPP92_008163, HPP92_008884, HPP92_008921, HPP92_009127, HPP92_009295, HPP92_012258, HPP92_013832, HPP92_014399, HPP92_015145, HPP92_015214, HPP92_015215, HPP92_015216, HPP92_015217, HPP92_015219, HPP92_015220, HPP92_015226, HPP92_015227, HPP92_017846, HPP92_017851,
HPP92_018760, HPP92_018978, HPP92_020789, HPP92_023849, HPP92_023850, HPP92_023851, HPP92_023852, HPP92_023853, HPP92_023854, HPP92_023856, HPP92_023866, HPP92_023868, HPP92_023871, HPP92_023872, HPP92_024210, HPP92_025458, HPP92_025459, HPP92_025460, HPP92_028199, HPP92_028717

Enzyme classification > EC_2 transferases > EC_2.2 transferase transferring aldehyde or ketonic group (1):
HPP92_022434

Enzyme classification > EC_2 transferases > EC_2.3 acyltransferase (35):
- HPP92_028452
- HPP92_012998
- HPP92_016031
- HPP92_004715
- HPP92_008941
- HPP92_007507
- HPP92_028297
- HPP92_020571
- HPP92_013502
- HPP92_009202
- HPP92_005392
- HPP92_011299
- HPP92_013421
- HPP92_017899
- HPP92_012999
- HPP92_008943
- HPP92_022676
- HPP92_017904
- HPP92_028298
- HPP92_009472
- HPP92_001182
- HPP92_022718
- HPP92_018547
- HPP92_026245
- HPP92_016032
- HPP92_008420
- HPP92_020582
- HPP92_023218
- HPP92_002433
- HPP92_002414
- HPP92_026606
- HPP92_016008
- HPP92_023765
- HPP92_028295
- HPP92_025979

Enzyme classification > EC_2 transferases > EC_2.4 glycosyltransferase (114):
HPP92_003988 HPP92_009811 HPP92_001616 HPP92_004097 HPP92_000293 HPP92_005165 HPP92_002206 HPP92_008467 HPP92_009870 HPP92_005003 HPP92_006055 HPP92_004993 HPP92_001156 HPP92_025990 HPP92_000290 HPP92_021800 HPP92_024721 HPP92_027577 HPP92_004091 HPP92_007450 HPP92_008303 HPP92_006488 HPP92_019976 HPP92_026944 HPP92_004098
HPP92_015617 HPP92_024772 HPP92_027458 HPP92_010778 HPP92_026964 HPP92_005915 HPP92_006961 HPP92_008664 HPP92_020901 HPP92_004678 HPP92_008304 HPP92_008237 HPP92_017063 HPP92_010320 HPP92_008155 HPP92_013117 HPP92_020299 HPP92_018044 HPP92_021799 HPP92_015950 HPP92_007511 HPP92_001055 HPP92_027457 HPP92_013251 HPP92_002294
HPP92_018165 HPP92_024512 HPP92_005488 HPP92_027609 HPP92_015343 HPP92_004093 HPP92_018534 HPP92_016358 HPP92_017401 HPP92_026543 HPP92_026387 HPP92_000291 HPP92_020019 HPP92_017158 HPP92_024022 HPP92_027903 HPP92_005004 HPP92_010095 HPP92_019574 HPP92_027711 HPP92_023052 HPP92_010986 HPP92_010319 HPP92_020041 HPP92_005841
HPP92_017716 HPP92_008696 HPP92_004867 HPP92_026946 HPP92_026692 HPP92_025337 HPP92_008663 HPP92_026241 HPP92_016263 HPP92_017438 HPP92_008662 HPP92_006487 HPP92_017998 HPP92_014663 HPP92_016448 HPP92_002357 HPP92_027459 HPP92_025822 HPP92_027245 HPP92_001152 HPP92_002395 HPP92_008830 HPP92_018536 HPP92_023100 HPP92_004760
HPP92_013248 HPP92_006007 HPP92_027246 HPP92_016715 HPP92_010761 HPP92_025010 HPP92_021798 HPP92_022081 HPP92_009164 HPP92_008038 HPP92_023184 HPP92_020278 HPP92_005002 HPP92_017670

Enzyme classification > EC_2 transferases > EC_2.5 transferase transferring alkyl or aryl group, other than methyl group (13):
- HPP92_000607
- HPP92_009047
- HPP92_012839
- HPP92_013874
- HPP92_016662
- HPP92_017891
- HPP92_021647
- HPP92_021729
- HPP92_022594
- HPP92_024837
- HPP92_024838
- HPP92_026622
- HPP92_026623

Enzyme classification > EC_2 transferases > EC_2.6 transferase transferring nitrogenous group (6):
HPP92_016095 HPP92_026198 HPP92_006009 HPP92_010220 HPP92_006008 HPP92_019410

Enzyme classification > EC_2 transferases > EC_2.7 transferase transferring phosphorus-containing group (235):
HPP92_001743, HPP92_011882, HPP92_008184, HPP92_018434, HPP92_021292, HPP92_023107, HPP92_008670, HPP92_012380, HPP92_009027, HPP92_027391, HPP92_024961, HPP92_012346, HPP92_017995, HPP92_021727, HPP92_021649, HPP92_004042, HPP92_013195, HPP92_008105, HPP92_023343, HPP92_022399, HPP92_014345, HPP92_018717, HPP92_022411, HPP92_018803, HPP92_007030,
HPP92_014344, HPP92_007071, HPP92_002763, HPP92_009428, HPP92_009059, HPP92_006328, HPP92_002749, HPP92_028327, HPP92_012330, HPP92_025330, HPP92_023499, HPP92_011388, HPP92_008362, HPP92_009191, HPP92_017814, HPP92_022047, HPP92_019758, HPP92_002981, HPP92_006618, HPP92_027998, HPP92_022947, HPP92_000862, HPP92_021011, HPP92_021639, HPP92_004627,
HPP92_006222, HPP92_025797, HPP92_015886, HPP92_014525, HPP92_023488, HPP92_027154, HPP92_016160, HPP92_011028, HPP92_019956, HPP92_001052, HPP92_008129, HPP92_020376, HPP92_028103, HPP92_009058, HPP92_013168, HPP92_024481, HPP92_015639, HPP92_003856, HPP92_012593, HPP92_003402, HPP92_025071, HPP92_000488, HPP92_014097, HPP92_020425, HPP92_026346,
HPP92_017835, HPP92_016864, HPP92_007789, HPP92_021550, HPP92_009854, HPP92_008232, HPP92_008190, HPP92_024660, HPP92_000259, HPP92_023645, HPP92_027562, HPP92_004628, HPP92_007140, HPP92_003610, HPP92_008086, HPP92_009632, HPP92_008386, HPP92_003087, HPP92_017883, HPP92_025790, HPP92_001942, HPP92_027758, HPP92_008378, HPP92_004634, HPP92_016284,
HPP92_016094, HPP92_003299, HPP92_027441, HPP92_019832, HPP92_008226, HPP92_008922, HPP92_008687, HPP92_023324, HPP92_020242, HPP92_003659, HPP92_016875, HPP92_018433, HPP92_018362, HPP92_000251, HPP92_027301, HPP92_028375, HPP92_018525, HPP92_010333, HPP92_014110, HPP92_000257, HPP92_014338, HPP92_016746, HPP92_023955, HPP92_017459, HPP92_022875,
HPP92_005273, HPP92_022036, HPP92_018746, HPP92_011737, HPP92_004823, HPP92_019224, HPP92_028588, HPP92_012332, HPP92_026218, HPP92_018790, HPP92_002866, HPP92_000420, HPP92_009061, HPP92_008711, HPP92_022792, HPP92_022520, HPP92_008363, HPP92_016863, HPP92_023969, HPP92_015514, HPP92_015349, HPP92_005464, HPP92_025057, HPP92_008496, HPP92_007780,
HPP92_012374, HPP92_002455, HPP92_019955, HPP92_025108, HPP92_018212, HPP92_008230, HPP92_013125, HPP92_001537, HPP92_015498, HPP92_013151, HPP92_028081, HPP92_027508, HPP92_025361, HPP92_017821, HPP92_005751, HPP92_022984, HPP92_003785, HPP92_024588, HPP92_009304, HPP92_017815, HPP92_014092, HPP92_000353, HPP92_023820, HPP92_016301, HPP92_019269,
HPP92_008721, HPP92_025296, HPP92_021555, HPP92_004753, HPP92_016183, HPP92_004893, HPP92_018877, HPP92_002637, HPP92_007144, HPP92_006329, HPP92_009449, HPP92_005695, HPP92_019781, HPP92_000260, HPP92_023539, HPP92_002011, HPP92_017820, HPP92_018908, HPP92_002976, HPP92_010090, HPP92_025597, HPP92_022679, HPP92_012329, HPP92_023498, HPP92_017825,
HPP92_021626, HPP92_024408, HPP92_003306, HPP92_015673, HPP92_023619, HPP92_014536, HPP92_028705, HPP92_023712, HPP92_004713, HPP92_015600, HPP92_012384, HPP92_004748, HPP92_016745, HPP92_005434, HPP92_018745, HPP92_025382, HPP92_009431, HPP92_013634, HPP92_007529, HPP92_018710, HPP92_021625, HPP92_004820, HPP92_014266, HPP92_015375, HPP92_027513,
HPP92_021278, HPP92_008225, HPP92_006431, HPP92_006760, HPP92_006878, HPP92_017573, HPP92_010982, HPP92_016984, HPP92_007031, HPP92_013127

Enzyme classification > EC_2 transferases > EC_2.8 transferase transferring sulfur-containing group (2):
HPP92_002776, HPP92_015689

Identifier: 50.2
Parent bin: Enzyme classification
Child terms with annotated genes: Enzyme classification > EC_2 transferases > EC_2.1 transferase transferring one-carbon group (45); Enzyme classification > EC_2 transferases > EC_2.2 transferase transferring aldehyde or ketonic group (1); Enzyme classification > EC_2 transferases > EC_2.3 acyltransferase (35); Enzyme classification > EC_2 transferases > EC_2.4 glycosyltransferase (114); Enzyme classification > EC_2 transferases > EC_2.5 transferase transferring alkyl or aryl group, other than methyl group (13); Enzyme classification > EC_2 transferases > EC_2.6 transferase transferring nitrogenous group (6); Enzyme classification > EC_2 transferases > EC_2.7 transferase transferring phosphorus-containing group (235); Enzyme classification > EC_2 transferases > EC_2.8 transferase transferring sulfur-containing group (2)
